# Ubiquinone and other terpenoid-quinone biosynthesis - Mycobacterium marinum M
KEGG pathway mmi00130
Organism: Mycobacterium marinum M (Prokaryotes > Bacteria > Actinomycetota > Mycobacterium)
The steps and any description are KEGG's general ones. This genome's genes are matched to them by orthology.
Class: Metabolism > Metabolism of cofactors and vitamins

[Menaquinone biosynthesis, chorismate (+ polyprenyl-PP) => menaquinol (module M00116, partly present)]
(1) Chorismate <=> Isochorismate (R01717, EC 5.4.4.2). Catalysed by isochorismate synthase: entC (MMAR_1342).
(2) Isochorismate => 2-Succinyl-5-enolpyruvyl-6-hydroxy-3-cyclohexene-1-carboxylate. Isochorismate + 2-Oxoglutarate <=> 2-Succinyl-5-enolpyruvyl-6-hydroxy-3-cyclohexene-1-carboxylate + CO2 (R08165, EC 2.2.1.9). Catalysed by 2-succinyl-5-enolpyruvyl-6-hydroxy-3-cyclohexene-1-carboxylate synthase: menD (MMAR_0901).
(3) 2-Succinyl-5-enolpyruvyl-6-hydroxy-3-cyclohexene-1-carboxylate => (1R,6R)-6-Hydroxy-2-succinylcyclohexa-2,4-diene-1-carboxylate. Reaction R08166. No gene is listed for this step.
(4) (1R,6R)-6-Hydroxy-2-succinylcyclohexa-2,4-diene-1-carboxylate => 2-Succinylbenzoate. 2-Succinylbenzoate + H2O <=> (1R,6R)-6-Hydroxy-2-succinylcyclohexa-2,4-diene-1-carboxylate (R04031, EC 4.2.1.113). Catalysed by o-succinylbenzoate synthase: menC (MMAR_0899).
(5) 2-Succinylbenzoate => 2-Succinylbenzoyl-CoA. ATP + 2-Succinylbenzoate + CoA <=> AMP + Diphosphate + 2-Succinylbenzoyl-CoA (R04030, EC 6.2.1.26). Catalysed by o-succinylbenzoate---CoA ligase: menE (MMAR_0888).
(6) 2-Succinylbenzoyl-CoA <=> 1,4-Dihydroxy-2-naphthoyl-CoA. 2-Succinylbenzoyl-CoA <=> 1,4-Dihydroxy-2-naphthoyl-CoA + H2O (R07263, EC 4.1.3.36). Catalysed by naphthoate synthase: menB (MMAR_0895).
(7) 1,4-Dihydroxy-2-naphthoyl-CoA => 1,4-Dihydroxy-2-naphthoate. 1,4-Dihydroxy-2-naphthoyl-CoA + H2O <=> 1,4-Dihydroxy-2-naphthoate + CoA (R07262, EC 3.1.2.28). Catalysed by 1,4-dihydroxy-2-naphthoyl-CoA hydrolase: MMAR_2721.
(8) 1,4-Dihydroxy-2-naphthoate + all-trans-Polyprenyl diphosphate => Demethylmenaquinol. all-trans-Polyprenyl diphosphate + 1,4-Dihydroxy-2-naphthoate <=> Demethylmenaquinol + Diphosphate + CO2 (R10757, EC 2.5.1.74). Catalysed by 1,4-dihydroxy-2-naphthoate polyprenyltransferase: menA (MMAR_0880).
(9) Demethylmenaquinol => Menaquinol. Demethylmenaquinol + S-Adenosyl-L-methionine <=> Menaquinol + S-Adenosyl-L-homocysteine (R09736, EC 2.1.1.163). Catalysed by demethylmenaquinone methyltransferase / 2-methoxy-6-polyprenyl-1,4-benzoquinol methylase: menH (MMAR_0907).

[Further reactions]
* 2,3-Dimethyl-5-phytylquinol <=> gamma-Tocopherol (R07502, EC 5.5.1.24). Catalysed by tocopherol cyclase: MMAR_3430.
* 2-Methyl-6-phytylquinol <=> delta-Tocopherol (R07503, EC 5.5.1.24). Catalysed by tocopherol cyclase: MMAR_3430.
* 6-Geranylgeranyl-2,3-dimethylbenzene-1,4-diol => gamma-Tocotrienol. gamma-Tocotrienol <=> 6-Geranylgeranyl-2,3-dimethylbenzene-1,4-diol (R10624, EC 5.5.1.24). Catalysed by tocopherol cyclase: MMAR_3430.
* 6-Geranylgeranyl-2-methylbenzene-1,4-diol => delta-Tocotrienol. delta-Tocotrienol <=> 6-Geranylgeranyl-2-methylbenzene-1,4-diol (R10623, EC 5.5.1.24). Catalysed by tocopherol cyclase: MMAR_3430.
* 2-Methoxy-6-all-trans-polyprenyl-1,4-benzoquinol => 5-Methoxy-2-methyl-3-(all-trans-polyprenyl)benzene-1,4-diol. S-Adenosyl-L-methionine + 2-Methoxy-6-all-trans-polyprenyl-1,4-benzoquinol <=> S-Adenosyl-L-homocysteine + 5-Methoxy-2-methyl-3-(all-trans-polyprenyl)benzene-1,4-diol (R09737, EC 2.1.1.201). Catalysed by demethylmenaquinone methyltransferase / 2-methoxy-6-polyprenyl-1,4-benzoquinol methylase: menH.
* Chorismate <=> 4-Hydroxybenzoate. 4-Hydroxybenzoate + Pyruvate <=> Chorismate (R01302, EC 4.1.3.40). Catalysed by chorismate lyase: MMAR_1760.
* Phylloquinone => Phylloquinol. Phylloquinone + NADH + H+ <=> Phylloquinol + NAD+ (R03816, EC 1.6.5.2). Catalysed by NAD(P)H dehydrogenase (quinone): MMAR_1713.
* Menaquinone => Menaquinol. Menaquinone + H+ + NADH <=> Menaquinol + NAD+ (R02964, EC 1.6.5.2). Catalysed by NAD(P)H dehydrogenase (quinone): MMAR_1713.
* 2-Polyprenyl-6-methoxy-1,4-benzoquinone + S-Adenosyl-L-methionine <=> 2-Polyprenyl-3-methyl-6-methoxy-1,4-benzoquinone + S-Adenosyl-L-homocysteine (R08774). Catalysed by demethylmenaquinone methyltransferase / 2-methoxy-6-polyprenyl-1,4-benzoquinol methylase: menH.
